Organism: Propionimicrobium lymphophilum ACS-093-V-SCH5. Proteins placed by automatic annotation (unreviewed entries).

Sub-pathway: 7,8-dihydroneopterin triphosphate from GTP
Step 1 of 1: GTP cyclohydrolase I (EC 3.5.4.16). Genes: folE (HMPREF9306_01919, S2W1Y8)
  GTP + H2O = 7,8-dihydroneopterin 3'-triphosphate + formate + H(+) [RHEA:17473]

Pathway: 7,8-dihydroneopterin triphosphate biosynthesis (cofactor biosynthesis) in Propionimicrobium lymphophilum ACS-093-V-SCH5.
